Organism: Streptomyces afghaniensis 772. Proteins placed by automatic annotation (unreviewed entries).

Sub-pathway: L-methionine from S-methyl-5-thio-alpha-D-ribose 1-phosphate
Step 1 of 6: S-methyl-5-thioribose-1-phosphate isomerase (EC 5.3.1.23). Genes: mtnA (STAFG_7385, S4M884)
  5-(methylsulfanyl)-alpha-D-ribose 1-phosphate = 5-(methylsulfanyl)-D-ribulose 1-phosphate [RHEA:19989]

Pathway: L-methionine biosynthesis via salvage pathway (amino-acid biosynthesis) in Streptomyces afghaniensis 772.
